RNA processing > RNA 5'-end capping
Triticum dicoccoides, MapMan bin assignment (PLAZA 5.0)

Identifier: 16.1
Parent bin: RNA processing
Child terms with annotated genes: RNA processing > RNA 5'-end capping > mRNA capping enzyme (4); RNA processing > RNA 5'-end capping > mRNA cap methyltransferase (4); RNA processing > RNA 5'-end capping > CBP80-CBP20 mRNA Cap-Binding complex (CBC) (5)

RNA processing > RNA 5'-end capping > mRNA capping enzyme (4):
LOC119286366 LOC119353000 LOC119362063 TRIDC4BG016750

RNA processing > RNA 5'-end capping > mRNA cap methyltransferase (4):
LOC119317765, LOC119328249, LOC119365739, TRIDC6BG052310

RNA processing > RNA 5'-end capping > CBP80-CBP20 mRNA Cap-Binding complex (CBC) (5):
LOC119285644 LOC119296153 LOC119323372 LOC119324598 TRIDC6AG034070
